DTTP biosynthesis in Neomicrococcus aestuarii

Class: Pyrimidine metabolism. Proteins placed by automatic annotation (unreviewed entries).

Member: thymidylate synthase (EC 2.1.1.45). Genes: thyA (BHE16_11270, A0A1L2ZQ05)
  dUMP + (6R)-5,10-methylene-5,6,7,8-tetrahydrofolate = 7,8-dihydrofolate + dTMP [RHEA:12104]
